7-cyano-7-deazaguanine biosynthesis in Paenibacillus agaridevorans

Class: Purine metabolism. Proteins placed by automatic annotation (unreviewed entries).

Member: 6-carboxytetrahydropterin synthase (EC 4.1.2.50). Genes: PAT3040_07174 (A0A2R5F6Q6)
  7,8-dihydroneopterin 3'-triphosphate + H2O = 6-carboxy-5,6,7,8-tetrahydropterin + triphosphate + acetaldehyde + 2 H(+) [RHEA:27966]
Member: 7-carboxy-7-deazaguanine synthase (EC 4.3.99.3). Genes: queE (PAT3040_07173, A0A2R5F042)
  6-carboxy-5,6,7,8-tetrahydropterin + H(+) = 7-carboxy-7-carbaguanine + NH4(+) [RHEA:27974]
Member: 7-cyano-7-deazaguanine synthase (EC 6.3.4.20). Genes: queC (PAT3040_07175, A0A2R5F028)
  7-carboxy-7-carbaguanine + NH4(+) + 2 ATP = 7-cyano-7-carbaguanine + 2 AMP + 2 diphosphate + 2 H(+) [RHEA:27982]
